Organism: Ananas comosus
Source: PineappleCyc enzyme list, placed on PMN pathways by enzyme name (computationally predicted pathway/genome database)

Reaction steps:
1. trans-zeatin riboside + H2O + FAD + H+ => adenosine + 3-methyl-4-trans-hydroxy-2-butenal + FADH2 (EC 1.5.99)
   no enzyme is linked to this step in the database
2. cis-zeatin + H2O + FAD + H+ => 3-methyl-4-cis-hydroxy-2-butenal + adenine + FADH2 (EC 1.5.99)
   no enzyme is linked to this step in the database
3. trans-zeatin + H2O + FAD + H+ => adenine + 3-methyl-4-trans-hydroxy-2-butenal + FADH2 (EC 1.5.99)
   no enzyme is linked to this step in the database
4. isopentenyl adenosine + H2O + FAD + H+ => adenosine + 3-methylbut-2-enal + FADH2 (EC 1.5.99)
   no enzyme is linked to this step in the database
5. N6-dimethylallyladenine + FAD + H2O + H+ => 3-methylbut-2-enal + adenine + FADH2 (EC 1.5.99)
   enzyme: isopentenyladenine:FAD oxidoreductase, encoded by Aco005881, Aco009896

Genes (2): Aco005881, Aco009896

Pathway name: cytokinins degradation

Identifier: PWY-2841
Synonyms: Cytokinins oxidation
Pathway class: Cytokinin Degradation; Metabolic Clusters
Evidence in the reference record: author statement, experimental
References: PMID 11154345, 12721786

Summary (from the reference record of this pathway):
Cytokinins, which are N6-substituted purine derivatives, are a class of plant hormones that plays important physiological roles in plants, from promotion of cell division, to release of lateral buds from apical dominance or delay of senescence. Cytokinin homeostasis is regulated by the rate of biosynthesis, import, conjugation (mainly in the form of glycosides) and degradation. Cytokinins are irreversibly degraded by cytokinin oxidases which catalyse cleavage of the N6-isopentenyl-side chain resulting in formation of adenine-type compounds. Cytokinins isopentenyladenine, zeatins and their ribosides are cleaved in a single enzymatic step by oxidative side chain cleavage. This activity has been recorded in many plants and is thought to plant a key role in controlling cytokinin levels in plants.
